Pathway: Sulfur relay system - Brevundimonas albigilva
KEGG pathway balb04122
Organism: Brevundimonas albigilva (Prokaryotes > Bacteria > Alphaproteobacteria > Brevundimonas)
The steps and any description are KEGG's general ones. This genome's genes are matched to them by orthology.
Class: Genetic Information Processing > Folding, sorting and degradation

Ubiquitin and ubiquitin-like proteins (Ubls) are signalling messengers that control many cellular functions, such as cell proliferation, apoptosis, and DNA repair. It is suggested that Ub-protein modification evolved from prokaryotic sulfurtransfer systems. Molybdenum cofactor (Moco) and thiamin are sulfur-containing cofactors whose biosynthesis includes a key sulfur transfer step that uses unique sulfur carrier proteins, MoaD and ThiS. Ubiquitin, MoaD, and ThiS are all structurally related proteins whose C-termini are activated through adenylation by homologous E1-like enzymes. s2T biosynthesis may share similar chemistry with Moco and thiamin synthesis. In Saccharomyces cerevisiae, Urm1 and Uba4 function as part of a ubl protein conjugation system, though they have sequence homology to bacterial sulfur-transfer enzymes and the ability to function in sulfur transfer.

[Interactions and regulation (reference wiring, genes placed by orthology)]
* M8231_08470 [iscS] activates sseA.
* M8231_08470 [iscS] activates M8231_07920 [tusA].
* M8231_08675 [moaD] binds moeB.
* M8231_08675 [moaD] activates M8231_08670 [MOCS2B]/M8231_14565 [MOCS2B].
* M8231_08470 [iscS] activates moeB.

[Genes]
* M8231_08470: cysteine desulfurase [K04487; EC 2.8.1.7]
* sseA (M8231_07245): 3-mercaptopyruvate sulfurtransferase [K01011; EC 2.8.1.1, 2.8.1.2]
* M8231_07920: sulfurtransferase TusA family protein [K04085; EC 2.8.1.-]
* mnmA (M8231_03775): tRNA 2-thiouridine(34) synthase MnmA [K00566; EC 2.8.1.13]
* M8231_08670: molybdenum cofactor biosynthesis protein MoaE [K03635; EC 2.8.1.12]
* M8231_14565: molybdenum cofactor biosynthesis protein MoaE [K03635; EC 2.8.1.12]
* moaA (M8231_08680): GTP 3',8-cyclase MoaA [K03639; EC 4.1.99.22]
* moaA (M8231_14595): GTP 3',8-cyclase MoaA [K03639; EC 4.1.99.22]
* M8231_08675: MoaD/ThiS family protein [K03636]
* moeB (M8231_00725): molybdopterin-synthase adenylyltransferase MoeB [K21029; EC 2.7.7.80]
* moaC (M8231_08660): cyclic pyranopterin monophosphate synthase MoaC [K03637; EC 4.6.1.17]
* moaC (M8231_14575): cyclic pyranopterin monophosphate synthase MoaC [K03637; EC 4.6.1.17]
* moaB (M8231_08665): molybdenum cofactor biosynthesis protein [K03638; EC 2.7.7.75]
* moaB (M8231_14570): molybdenum cofactor biosynthesis protein [K03638; EC 2.7.7.75]
* thiS (M8231_06100): sulfur carrier protein ThiS [K03154]
